L-threonine biosynthesis in Porcincola intestinalis

Class: Amino-acid biosynthesis. Proteins placed by automatic annotation (unreviewed entries).

Sub-pathway: L-threonine from L-aspartate
Step 1 of 5: aspartate kinase (EC 2.7.2.4). Genes: FYJ35_07670 (A0A6L5X3L2)
  L-aspartate + ATP = 4-phospho-L-aspartate + ADP [RHEA:23776]
Step 3 of 5: homoserine dehydrogenase (EC 1.1.1.3). Genes: FYJ35_04640 (A0A6L5X4F7)
  L-homoserine + NADP(+) = L-aspartate 4-semialdehyde + NADPH + H(+) [RHEA:15761]
